# DNA damage response > homologous recombination repair (HR) > single-strand annealing (SSA) pathway > protein factor (XRCC2)

Organism: Cucumis sativus L.
Source: MapMan bin assignment (PLAZA 5.0)

Genes assigned to this bin (1):
- CsaV3_5G013190

Identifier: 14.3.8.3
Parent bin: DNA damage response > homologous recombination repair (HR) > single-strand annealing (SSA) pathway
